Organism: Herbaspirillum aquaticum. Proteins placed by automatic annotation (unreviewed entries).

Sub-pathway: CDP-diacylglycerol from sn-glycerol 3-phosphate
Step 3 of 3: phosphatidate cytidylyltransferase (EC 2.7.7.41). Genes: CEJ45_03695 (A0A225SYF2)
  a 1,2-diacyl-sn-glycero-3-phosphate + CTP + H(+) = a CDP-1,2-diacyl-sn-glycerol + diphosphate [RHEA:16229]

Pathway: CDP-diacylglycerol biosynthesis (phospholipid metabolism) in Herbaspirillum aquaticum.
